Pathway: Monobactam biosynthesis - Isoptericola halotolerans
KEGG pathway iha00261
Organism: Isoptericola halotolerans (Prokaryotes > Bacteria > Actinomycetota > Isoptericola)
Genes are placed on KEGG's reference pathway by orthology. The organism may not use every step.
Only part of this genome's gene assignments is listed here.
Class: Metabolism > Biosynthesis of other secondary metabolites

Reactions:
* Sulfate => Adenylyl sulfate. ATP + Sulfate <=> Diphosphate + Adenylyl sulfate (R00529, EC 2.7.7.4). Catalysed by sulfate adenylyltransferase subunit 1: cysN (UQW22_10720); sulfate adenylyltransferase subunit 2: cysD (UQW22_10715); sulfate adenylyltransferase: cysC (UQW22_10700).
* Pyruvate + L-Aspartate 4-semialdehyde => (2S,4S)-4-Hydroxy-2,3,4,5-tetrahydrodipicolinate. L-Aspartate 4-semialdehyde + Pyruvate <=> (2S,4S)-4-Hydroxy-2,3,4,5-tetrahydrodipicolinate + H2O (R10147, EC 4.3.3.7). Catalysed by 4-hydroxy-tetrahydrodipicolinate synthase: dapA (UQW22_16660).
* (2S,4S)-4-Hydroxy-2,3,4,5-tetrahydrodipicolinate => 2,3,4,5-Tetrahydrodipicolinate. 2,3,4,5-Tetrahydrodipicolinate + NAD+ + H2O <=> (2S,4S)-4-Hydroxy-2,3,4,5-tetrahydrodipicolinate + NADH + H+ (R04198, EC 1.17.1.8). Catalysed by 4-hydroxy-tetrahydrodipicolinate reductase: dapB (UQW22_16710).
* (2S,4S)-4-Hydroxy-2,3,4,5-tetrahydrodipicolinate => 2,3,4,5-Tetrahydrodipicolinate. 2,3,4,5-Tetrahydrodipicolinate + NADP+ + H2O <=> (2S,4S)-4-Hydroxy-2,3,4,5-tetrahydrodipicolinate + NADPH + H+ (R04199, EC 1.17.1.8). Catalysed by 4-hydroxy-tetrahydrodipicolinate reductase: dapB.
